# beta-Lactam resistance - Emergencia timonensis
KEGG pathway etm01501
Organism: Emergencia timonensis (Prokaryotes > Bacteria > Clostridia > Emergencia)
Genes are placed on KEGG's reference pathway by orthology. The organism may not use every step.
Class: Human Diseases > Drug resistance: antimicrobial

The beta-lactam antibiotics are the most widely used group of antibiotics, which exert their effect by interfering with the structural crosslinking of peptidoglycans in bacterial cell walls. Over the past decades, a rapid increase in the number of beta-lactam-resistant clinical isolates is observed. Bacterial resistance to beta-lactam antibiotics can be achieved by any of the following strategies: producing inactivating enzymes called beta-lactamases, altering the beta-lactam targets of penicillin-binding proteins (PBPs), reducing transport of beta-lactams into the periplasmic space via changes in porins, and using the mechanisms for exclusion of beta-lactams by way of efflux pumps. Resistance may result from intrinsic properties of organisms, through gene mutations, and through plasmid- and transposon-specified genes.

## Interactions and regulation (reference wiring, genes placed by orthology)
- CE91St48_13460 [penP] group (CE91St48_13460 [penP], CE91St48_38790 [penP], CE91St48_38810 [penP], CE91St48_39340 [penP]) inhibits beta-Lactam antibiotics.
- beta-Lactam antibiotics inhibits CE91St48_17570 [mrcA] and CE91St48_14870 [mrdA]/CE91St48_14940 [mrdA].
- beta-Lactam antibiotics indirectly activates oppB_1 group (oppB_1, oppC_1, oppD_1, oppF_1, CE91St48_06930 [oppA], CE91St48_38470 [oppD]).
- beta-Lactam antibiotics activates CE91St48_20830 [blaR1]/CE91St48_19670 [blaR1]/CE91St48_06410 [blaR1].
- CE91St48_20830 [blaR1]/CE91St48_19670 [blaR1]/CE91St48_06410 [blaR1] inhibits blaI group (blaI, CE91St48_19680 [blaI], CE91St48_06400 [blaI], CE91St48_20840 [blaI]).
- blaI group represses expression of CE91St48_13460 [penP] group.

## Genes
- CE91St48_06930: peptide ABC transporter substrate-binding protein [K15580]
- oppB_1 (CE91St48_06940): oligopeptide transport system permease protein OppB [K15581]
- oppC_1 (CE91St48_06950): diguanylate cyclase [K15582]
- oppD_1 (CE91St48_06960): oligopeptide transport ATP-binding protein OppD [K15583]
- CE91St48_38470: dipeptide/oligopeptide/nickel ABC transporter ATP-binding protein [K15583]
- oppF_1 (CE91St48_06970): ABC transporter ATP-binding protein [K10823]
- CE91St48_20830: hypothetical protein [K02172]
- CE91St48_19670: hypothetical protein [K02172]
- CE91St48_06410: hypothetical protein [K02172]
- blaI (CE91St48_23000): transcriptional regulator [K02171]
- CE91St48_19680: hypothetical protein [K02171]
- CE91St48_06400: transcriptional regulator [K02171]
- CE91St48_20840: transcriptional regulator [K02171]
- CE91St48_13460: serine hydrolase [K17836; EC 3.5.2.6]
- CE91St48_38790: hypothetical protein [K17836; EC 3.5.2.6]
- CE91St48_38810: hypothetical protein [K17836; EC 3.5.2.6]
- CE91St48_39340: serine hydrolase [K17836; EC 3.5.2.6]
- CE91St48_17570: hypothetical protein [K05366; EC 2.4.99.28, 3.4.16.4]
- CE91St48_14870: peptidoglycan glycosyltransferase [K05515; EC 3.4.16.4]
- CE91St48_14940: penicillin-binding protein [K05515; EC 3.4.16.4]

## Modules complete in this genome
- beta-Lactam resistance, Bla system (M00627)
